# Enzyme classification > EC_1 oxidoreductases > EC_1.8 oxidoreductase acting on sulfur group of donor

Organism: Schrenkiella parvula
Source: MapMan bin assignment (PLAZA 5.0)

Genes assigned to this bin (1):
- Sp1g26990

Identifier: 50.1.8
Parent bin: Enzyme classification > EC_1 oxidoreductases
